Predicted complex CD209-CLEC4M-GALNT3-HTR1B and others
Organism: Homo sapiens
Complex Portal accession: CPX-16675

Components:
1. SLIT1 (Slit homolog 1 protein, UniProt O75093)
2. HTR1B (5-hydroxytryptamine receptor 1B, UniProt P28222)
3. SLC1A4 (Neutral amino acid transporter A, UniProt P43007)
4. GALNT3 (Polypeptide N-acetylgalactosaminyltransferase 3, UniProt Q14435)
5. NAPEPLD (N-acyl-phosphatidylethanolamine-hydrolyzing phospholipase D, UniProt Q6IQ20)
6. SYNE2 (Nesprin-2, UniProt Q8WXH0)
7. CLEC4M (C-type lectin domain family 4 member M, UniProt Q9H2X3)
8. CD209 (CD209 antigen, UniProt Q9NNX6)
9. TMCC3 (Transmembrane and coiled-coil domain protein 3, UniProt Q9ULS5)
10. SNX13 (Sorting nexin-13, UniProt Q9Y5W8)
11. RFNG (Beta-1,3-N-acetylglucosaminyltransferase radical fringe, UniProt Q9Y644)

hu.MAP: huMAP3_13231.1
Evidence: machine learning method evidence used in automatic assertion (ECO:0008004)